Organism: Desulfovibrio subterraneus. Proteins placed by automatic annotation (unreviewed entries).

Member: ribonucleoside-diphosphate reductase (EC 1.17.4.1). Genes: DSM101010T_31800 (A0A7J0BNS7)
  a 2'-deoxyribonucleoside 5'-diphosphate + [thioredoxin]-disulfide + H2O = a ribonucleoside 5'-diphosphate + [thioredoxin]-dithiol [RHEA:23252]

Pathway: DNA replication (genetic information processing) in Desulfovibrio subterraneus.
